Organism: Panthera leo. Proteins placed by automatic annotation (unreviewed entries).

Sub-pathway: (S)-3-hydroxy-3-methylglutaryl-CoA from 3-isovaleryl-CoA
Step 1 of 3: isovaleryl-CoA dehydrogenase (EC 1.3.8.4); short-chain acyl-CoA dehydrogenase (EC 1.3.8.1). Genes: ENSPLOG00000000816.1 (A0A8C8WBL1)
  3-methylbutanoyl-CoA + oxidized [electron-transfer flavoprotein] + H(+) = 3-methylbut-2-enoyl-CoA + reduced [electron-transfer flavoprotein] [RHEA:12276]
  butanoyl-CoA + oxidized [electron-transfer flavoprotein] + H(+) = (2E)-butenoyl-CoA + reduced [electron-transfer flavoprotein] [RHEA:24004]
  hexanoyl-CoA + oxidized [electron-transfer flavoprotein] + H(+) = (2E)-hexenoyl-CoA + reduced [electron-transfer flavoprotein] [RHEA:43464]
  pentanoyl-CoA + oxidized [electron-transfer flavoprotein] + H(+) = (2E)-pentenoyl-CoA + reduced [electron-transfer flavoprotein] [RHEA:43456]
Step 1 of 3: isovaleryl-CoA dehydrogenase (EC 1.3.8.4); short-chain acyl-CoA dehydrogenase (EC 1.3.8.1). Genes: ENSPLOG00000000816.1 (A0A8C8WBF1)
  3-methylbutanoyl-CoA + oxidized [electron-transfer flavoprotein] + H(+) = 3-methylbut-2-enoyl-CoA + reduced [electron-transfer flavoprotein] [RHEA:12276]
  pentanoyl-CoA + oxidized [electron-transfer flavoprotein] + H(+) = (2E)-pentenoyl-CoA + reduced [electron-transfer flavoprotein] [RHEA:43456]
  hexanoyl-CoA + oxidized [electron-transfer flavoprotein] + H(+) = (2E)-hexenoyl-CoA + reduced [electron-transfer flavoprotein] [RHEA:43464]
  butanoyl-CoA + oxidized [electron-transfer flavoprotein] + H(+) = (2E)-butenoyl-CoA + reduced [electron-transfer flavoprotein] [RHEA:24004]
Step 2 of 3: methylcrotonoyl-CoA carboxylase (EC 6.4.1.4). Genes: MCCC2 (A0A8C9D052)
  3-methylbut-2-enoyl-CoA + hydrogencarbonate + ATP = 3-methyl-(2E)-glutaconyl-CoA + ADP + phosphate + H(+) [RHEA:13589]

Pathway: L-leucine degradation (amino-acid degradation) in Panthera leo.
